Organism: Methylocapsa D3K7, genome GCF_029855125.1 (Alphaproteobacteria); 2 of 3 orthologous groups of one pathway present.

- LipA, Lipoate synthase (COG0320; EC 2.8.1.8): QEV83_RS02315 (WP_280129682.1, 324 aa)
- LipB, Lipoate-protein ligase B (COG0321; EC 2.3.1.181): QEV83_RS03475 (WP_280129876.1, 237 aa)
Not found in this genome: LplA (COG0095)

Pathway or system: Lipoate biosynthesis.
